Organism: Gossypium hirsutum
Source: MapMan bin assignment (PLAZA 5.0)

Factor (2):
Gohir.D11G007600, Gohir.A11G008400

MapMan bin: Coenzyme metabolism > iron-sulfur cluster assembly machinery > plastid-to-cytosol iron-sulfur cluster transfer
Identifier: 7.11.4
Parent bin: Coenzyme metabolism > iron-sulfur cluster assembly machinery
Child terms with annotated genes: Coenzyme metabolism > iron-sulfur cluster assembly machinery > plastid-to-cytosol iron-sulfur cluster transfer > transfer factor (NEET) (2)
